KBase model GCF_000524555.1: Fatty acid biosynthesis
Organism: Mesomycoplasma bovoculi M165/69
4 reactions.
The model file names no subsystems; reactions are grouped by the subsystem or pathway that their identifiers have in BiGG, VMH, KEGG or MetaCyc, so a group may be only a fragment of its pathway.

- CoA + CO2 + Acetoacetyl-ACP → Acetyl-CoA + Malonyl-acyl-carrierprotein- in the cytosol. FabH (EC 2.3.1.180), no gene assigned.
- PPi + AMP + Tetradecenoyl-CoA → ATP + CoA + tetradecenoate in the cytosol. fatty-acid--CoA ligase (tetradecenoate), peroxisomal, no gene assigned.
- 3 H2O + 3 NADP + CO2 + ACP + Hexadecenoyl-ACP → 3 NADPH + O2 + 2 H+ + Myristoyl-ACP + Malonyl-acyl-carrierprotein- in the cytosol. fatty-acyl-ACP synthase (n-C16:1ACP), mitochondrial, no gene assigned.
- 3 H2O + 3 NADP + CO2 + ACP + Tetradecenoyl-ACP → 3 NADPH + O2 + 2 H+ + Dodecanoyl-ACP + Malonyl-acyl-carrierprotein- in the cytosol. fatty-acyl-ACP synthase (n-C14:1ACP), mitochondrial, no gene assigned.